Organism: Salvia bowleyana
Source: MapMan bin assignment (PLAZA 5.0)

Genes assigned to this bin (1):
- SalBow6G3166

MapMan bin: Vesicle trafficking > post-Golgi trafficking > clathrin coated vesicle (CCV) machinery > CCV accessory factor activities > adaptor protein (ECA1/2)
Identifier: 22.3.1.8.2
Parent bin: Vesicle trafficking > post-Golgi trafficking > clathrin coated vesicle (CCV) machinery > CCV accessory factor activities
